CTP biosynthesis via salvage pathway in Cryptococcus neoformans H99

Class: Pyrimidine metabolism. Proteins placed by automatic annotation (unreviewed entries).

Sub-pathway: CTP from cytidine
Step 1 of 3: uridine/cytidine kinase (EC 2.7.1.48). Genes: CNAG_03367 (J9VQ45)
  cytidine + ATP = CMP + ADP + H(+) [RHEA:24674]
  uridine + ATP = UMP + ADP + H(+) [RHEA:16825]
